Organism: Carpinus fangiana
Source: MapMan bin assignment (PLAZA 5.0)

Module N (4):
Cfa007786, Cfa008743, Cfa025181, Cfa025667

Module Q (4):
Cfa022782 Cfa017943 Cfa025738 Cfa022526

Non-core modules (29):
Cfa025682, Cfa009369, Cfa015873, Cfa001157, Cfa017000, Cfa019348, Cfa019782, Cfa012751, Cfa010943, Cfa000074, Cfa010007, Cfa004336, Cfa022237, Cfa018179, Cfa002491, Cfa016877, Cfa015517, Cfa014051, Cfa020734, Cfa013769, Cfa015074, Cfa023907, Cfa005919, Cfa018777, Cfa005111,
Cfa004425, Cfa004137, Cfa003961, Cfa012979

Assembly (1):
Cfa014004

MapMan bin: Cellular respiration > oxidative phosphorylation > NADH dehydrogenase complex
Identifier: 2.4.1
Parent bin: Cellular respiration > oxidative phosphorylation
Child terms with annotated genes: Cellular respiration > oxidative phosphorylation > NADH dehydrogenase complex > module N (electron input) (4); Cellular respiration > oxidative phosphorylation > NADH dehydrogenase complex > module Q (electron output) (4); Cellular respiration > oxidative phosphorylation > NADH dehydrogenase complex > non-core modules (29); Cellular respiration > oxidative phosphorylation > NADH dehydrogenase complex > assembly (1)
